Organism: Candidatus Falkowbacteria bacterium, genome GCA_016699775.1 (Other_Bacteria); 2 of 18 orthologous groups of one pathway present.

- GpsA, Glycerol-3-phosphate dehydrogenase (COG0240; EC 1.1.1.94): IPN41_02325 (QQS60786.1, 337 aa)
  (1) sn-glycerol 3-phosphate + NAD(+) = dihydroxyacetone phosphate + NADH + H(+). (2) sn-glycerol 3-phosphate + NADP(+) = dihydroxyacetone phosphate + NADPH + H(+)
- Idi, Isopentenyldiphosphate isomerase (COG1443; EC 5.3.3.2): IPN41_03745 (QQS60206.1, 184 aa)
  isopentenyl diphosphate = dimethylallyl diphosphate
Not found in this genome: GlpA (COG0578), DAK1 (COG2376), GldA (COG0371), PksG (COG3425), HMG1 (COG1257), ERG12 (COG1577), ERG8 (COG3890), MVD1 (COG3407), LldD (COG1304), Dxr (COG0743), IspA (COG0142), IspD (COG1211), IspE (COG1947), IspF (COG0245), IspG (COG0821), IspH (COG0761)

Pathway or system: Isoprenoid biosynthesis.
